MapMan bin: RNA processing > pre-mRNA splicing > spliceosome-associated non-snRNP MOS4-associated complex (MAC) > core components > component CDC5/MAC1
Species: Lupinus albus
Database: MapMan bin assignment (PLAZA 5.0)
Identifier: 16.2.5.1.2
Parent bin: RNA processing > pre-mRNA splicing > spliceosome-associated non-snRNP MOS4-associated complex (MAC) > core components

Genes assigned to this bin (2):
- Lalb_Chr15g0076051
- Lalb_Chr18g0044021
